Pathway: Vancomycin resistance - Burkholderia contaminans
KEGG pathway bcon01502
Organism: Burkholderia contaminans (Prokaryotes > Bacteria > Betaproteobacteria > Burkholderia)
Projected from a reference pathway through KEGG orthologs, so not all of it need apply to this organism.
Class: Human Diseases > Drug resistance: antimicrobial

Vancomycin (VCM) is a glycopeptide antibiotic agent that inhibits the synthesis of peptidolgycan in the production of bacterial cell walls. It is active in most Gram-positive bacteria and acts by binding to the D-Ala-D-Ala C-terminus of pentapeptide, thus blocking the addition of subunits to the peptidoglycan backbone. The resistance to VCM was first described among enterococci in the late 1980s in Europe. Subsequently, vancomycin-resistant enteococci (VRE) have been observed in many countries. The genes encoding resistance are carried on plasmids that can tranfer themselves from cell to cell and on tranponsons that can jump from plamids to the chromosome. Up to now, at least six resistance operon types are characterized, namely VanA, VanB, VanC, VanD, VanE and VanG. The VanA and VanB operons are detected on plasmids or in the chromosome, whereas the rest are found in the chromosome. In addition, Streptomyces, which is non-pathogenic, non-glycopeptide-producing actinomycete, also shows high-level resistance to VCM. In Streptomyces, novel genes (vanK and vanJ) are characterized with no counterparts found in the resistance clusters of pathogenic bacteria. The expression of vancomycin resistance pathway is induced by the VanS-VanR two component system, and D-Ala-D-Lac or D-Ala-D-Ser dipsipeptides are formed in place of D-Ala-D-Ala dipeptide. Thus, VCM cannot bind to pentadepsipeptide[D-Lac] or pentadepsipeptide[D-Ser]. The D-Ala-D-Lac variation shows high levels of resistance to VCM, especially in VanA type, wheras the D-Ala-D-Ser variation shows low levels of resistance. The modified pepidoglycan can interact with cross-linking enzymes (PBPs), thus cell wall is successfully formed.

## Genes
- NL30_03290: D-alanyl-D-alanine dipeptidase [K08641; EC 3.4.13.22]
- NL30_02225: dipeptidase [K08641; EC 3.4.13.22]
- NL30_21275: D-alanine--D-alanine ligase [K01921; EC 6.3.2.4]
- NL30_06580: alanine racemase [K01775; EC 5.1.1.1]
- NL30_12610: alanine racemase [K01775; EC 5.1.1.1]
- NL30_21305: UDP-N-acetylmuramoyl-tripeptide--D-alanyl-D-alanine ligase [K01929; EC 6.3.2.10]
- NL30_21300: phospho-N-acetylmuramoyl-pentapeptide-transferase [K01000; EC 2.7.8.13]
- NL30_21285: UDP-N-acetylglucosamine--N-acetylmuramyl-(pentapeptide) pyrophosphoryl-UDP N-acetylglucosamine transferase [K02563; EC 2.4.1.227]
